One subsystem of HOMOLOGY (hanpo-GEM), a genome-scale metabolic model of Ogataea polymorpha: 84 reactions and 10 genes.

1. acetyl-CoA C-acyltransferase (palmitoyl-CoA), EC 2.3.1.16
   3-oxooctadecanoyl-CoA + CoA → acetyl-CoA + palmitoyl-CoA  (peroxisome)
   Genes: Hanpo2_93183
   Note: Included by getModelFromHomology

2. carnitine O-acetyltransferase, EC 2.3.1.7
   (R)-carnitine + acetyl-CoA → CoA + O-acetylcarnitine  (peroxisome)
   Genes: Hanpo2_48589
   Note: Included by getModelFromHomology

3. acyl-CoA oxidase (hexadecanoyl-CoA), EC 1.3.3.6
   oxygen + palmitoyl-CoA → hexadec-2-enoyl-CoA + hydrogen peroxide  (peroxisome)
   Genes: Hanpo2_15513
   Note: Included by getModelFromHomology

4. acetyl-CoA C-acyltransferase (tetracosanoyl-CoA), EC 2.3.1.16
   3-oxohexacosanoyl-CoA + CoA → acetyl-CoA + tetracosanoyl-CoA  (peroxisome)
   Genes: Hanpo2_93183
   Note: Included by getModelFromHomology

5. acyl-CoA oxidase (tetracosanoyl-CoA), EC 1.3.3.6
   oxygen + tetracosanoyl-CoA → hydrogen peroxide + trans-tetracos-2-enoyl-CoA  (peroxisome)
   Genes: Hanpo2_15513
   Note: Included by getModelFromHomology

6. acetyl-CoA C-acyltransferase (myristoyl-CoA), EC 2.3.1.16
   3-oxopalmitoyl-CoA + CoA → acetyl-CoA + myristoyl-CoA  (peroxisome)
   Genes: Hanpo2_93183
   Note: Included by getModelFromHomology

7. acyl-CoA oxidase (tetradecanoyl-CoA), EC 1.3.3.6
   myristoyl-CoA + oxygen → hydrogen peroxide + trans-tetradec-2-enoyl-CoA  (peroxisome)
   Genes: Hanpo2_15513
   Note: Included by getModelFromHomology

8. acetyl-CoA C-acyltransferase (lauroyl-CoA), EC 2.3.1.16
   3-oxotetradecanoyl-CoA + CoA → acetyl-CoA + lauroyl-CoA  (peroxisome)
   Genes: Hanpo2_93183
   Note: Included by getModelFromHomology

9. acyl-CoA oxidase (dodecanoyl-CoA), EC 1.3.3.6
   lauroyl-CoA + oxygen → hydrogen peroxide + trans-dodec-2-enoyl-CoA  (peroxisome)
   Genes: Hanpo2_15513
   Note: Included by getModelFromHomology

10. acetyl-CoA C-acyltransferase (octanoyl-CoA), EC 2.3.1.16
   3-oxodecanoyl-CoA + CoA → acetyl-CoA + octanoyl-CoA  (peroxisome)
   Genes: Hanpo2_93183
   Note: Included by getModelFromHomology

11. acyl-CoA oxidase (octanoyl-CoA), EC 1.3.3.6
   octanoyl-CoA + oxygen → hydrogen peroxide + trans-oct-2-enoyl-CoA  (peroxisome)
   Genes: Hanpo2_15513
   Note: Included by getModelFromHomology

12. acetyl-CoA C-acyltransferase (decanoyl-CoA), EC 2.3.1.16
   3-oxolauroyl-CoA + CoA → acetyl-CoA + decanoyl-CoA  (peroxisome)
   Genes: Hanpo2_93183
   Note: Included by getModelFromHomology

13. acyl-CoA oxidase (decanoyl-CoA), EC 1.3.3.6
   decanoyl-CoA + oxygen → hydrogen peroxide + trans-dec-2-enoyl-CoA  (peroxisome)
   Genes: Hanpo2_15513
   Note: Included by getModelFromHomology

14. acyl-CoA oxidase (hexacosanoyl-CoA), EC 1.3.3.6
   hexacosanoyl-CoA + oxygen → hydrogen peroxide + trans-hexacos-2-enoyl-CoA  (peroxisome)
   Genes: Hanpo2_15513
   Note: Included by getModelFromHomology

15. alanine glyoxylate aminotransferase, EC 2.6.1.44
   glyoxylate + L-alanine → L-glycine + pyruvate  (cytoplasm)
   Genes: Hanpo2_99179
   Note: Included by getModelFromHomology

16. carnitine O-acetyltransferase, EC 2.3.1.7
   (R)-carnitine + acetyl-CoA → CoA + O-acetylcarnitine  (cytoplasm)
   Genes: Hanpo2_75355
   Note: Included by getModelFromHomology

17. carnitine O-acetyltransferase, EC 2.3.1.7
   CoA + O-acetylcarnitine → (R)-carnitine + acetyl-CoA  (mitochondrion)
   Genes: Hanpo2_48589
   Note: Included by getModelFromHomology

18. catalase, EC 1.11.1.6
   2 hydrogen peroxide → 2 H2O + oxygen  (cytoplasm)
   Genes: Hanpo2_95533
   Note: Included by getModelFromHomology

19. catalase, EC 1.11.1.6
   2 hydrogen peroxide → 2 H2O + oxygen  (peroxisome)
   Genes: Hanpo2_95533
   Note: Included by getModelFromHomology

20. isocitrate dehydrogenase (NADP), EC 1.1.1.42
   isocitrate + NADP(+) ⇌ 2-oxoglutarate + CO2 + NADPH  (cytoplasm)
   Genes: Hanpo2_16487 or Hanpo2_75230
   Note: Included by getModelFromHomology

21. isocitrate dehydrogenase, EC 1.1.1.42
   isocitrate + NADP(+) → 2-oxoglutarate + CO2 + NADPH  (mitochondrion)
   Genes: Hanpo2_16487 or Hanpo2_75230
   Note: Included by getModelFromHomology

22. fatty-acid--CoA ligase (dodecanoate), ER membrane, EC 6.2.1.3
   CoA + ATP + laurate ⇌ lauroyl-CoA + AMP + diphosphate  (endoplasmic reticulum membrane)
   Genes: Hanpo2_15190
   Note: Included by getModelFromHomology

23. fatty-acid--CoA ligase (tetradecanoate), ER membrane, EC 6.2.1.3
   CoA + ATP + myristate ⇌ myristoyl-CoA + AMP + diphosphate  (endoplasmic reticulum membrane)
   Genes: Hanpo2_15190 or Hanpo2_15190
   Note: Included by getModelFromHomology

24. fatty-acid--CoA ligase (hexadecanoate), ER membrane, EC 6.2.1.3
   CoA + ATP + palmitate ⇌ palmitoyl-CoA + AMP + diphosphate  (endoplasmic reticulum membrane)
   Genes: Hanpo2_15190 or Hanpo2_15190
   Note: Included by getModelFromHomology

25. fatty-acid--CoA ligase (hexadecenoate), ER membrane, EC 6.2.1.3
   CoA + ATP + palmitoleate ⇌ palmitoleoyl-CoA(4-) + AMP + diphosphate  (endoplasmic reticulum membrane)
   Genes: Hanpo2_15190 or Hanpo2_15190
   Note: Included by getModelFromHomology

26. fatty-acid--CoA ligase (octadecanoate), ER membrane, EC 6.2.1.3
   CoA + ATP + stearate ⇌ stearoyl-CoA + AMP + diphosphate  (endoplasmic reticulum membrane)
   Genes: Hanpo2_15190 or Hanpo2_15190
   Note: Included by getModelFromHomology

27. fatty-acid--CoA ligase (octadecenoate), ER membrane, EC 6.2.1.3
   CoA + ATP + oleate ⇌ oleoyl-CoA + AMP + diphosphate  (endoplasmic reticulum membrane)
   Genes: Hanpo2_15190 or Hanpo2_15190
   Note: Included by getModelFromHomology

28. fatty-acid--CoA ligase (dodecanoate), lipid particle, EC 6.2.1.3
   CoA + ATP + laurate ⇌ diphosphate + AMP + lauroyl-CoA  (lipid particle)
   Genes: Hanpo2_15190
   Note: Included by getModelFromHomology

29. fatty-acid--CoA ligase (tetradecanoate), lipid particle, EC 6.2.1.3
   CoA + ATP + myristate ⇌ diphosphate + AMP + myristoyl-CoA  (lipid particle)
   Genes: Hanpo2_15190 or Hanpo2_15190
   Note: Included by getModelFromHomology

30. fatty-acid--CoA ligase (hexadecanoate), lipid particle, EC 6.2.1.3
   CoA + ATP + palmitate ⇌ diphosphate + AMP + palmitoyl-CoA  (lipid particle)
   Genes: Hanpo2_15190 or Hanpo2_15190
   Note: Included by getModelFromHomology

31. fatty-acid--CoA ligase (hexadecenoate), lipid particle, EC 6.2.1.3
   CoA + ATP + palmitoleate ⇌ diphosphate + AMP + palmitoleoyl-CoA(4-)  (lipid particle)
   Genes: Hanpo2_15190 or Hanpo2_15190
   Note: Included by getModelFromHomology

32. fatty-acid--CoA ligase (octadecanoate), lipid particle, EC 6.2.1.3
   CoA + ATP + stearate ⇌ diphosphate + AMP + stearoyl-CoA  (lipid particle)
   Genes: Hanpo2_15190 or Hanpo2_15190
   Note: Included by getModelFromHomology

33. fatty-acid--CoA ligase (octadecenoate), lipid particle, EC 6.2.1.3
   CoA + ATP + oleate ⇌ diphosphate + AMP + oleoyl-CoA  (lipid particle)
   Genes: Hanpo2_15190 or Hanpo2_15190
   Note: Included by getModelFromHomology

34. fatty-acid--CoA ligase (arachidate), cell envelope, EC 6.2.1.3
   ATP + CoA + arachidate ⇌ AMP + diphosphate + icosanoyl-CoA  (cell envelope)
   Genes: Hanpo2_15190
   Note: Included by getModelFromHomology

35. fatty-acid--CoA ligase (behenate), cell envelope, EC 6.2.1.3
   ATP + CoA + behenate ⇌ AMP + diphosphate + docosanoyl-CoA  (cell envelope)
   Genes: Hanpo2_15190
   Note: Included by getModelFromHomology

36. fatty-acid--CoA ligase (lignoceric acid), cell envelope, EC 6.2.1.3
   ATP + CoA + lignoceric acid ⇌ AMP + diphosphate + tetracosanoyl-CoA  (cell envelope)
   Genes: Hanpo2_15190
   Note: Included by getModelFromHomology

37. fatty-acid--CoA ligase (cerotic acid), cell envelope, EC 6.2.1.3
   ATP + CoA + cerotic acid ⇌ AMP + diphosphate + hexacosanoyl-CoA  (cell envelope)
   Genes: Hanpo2_15190
   Note: Included by getModelFromHomology

38. acyl-CoA oxidase (palmitoleoyl-CoA), EC 1.3.3.6
   oxygen + palmitoleoyl-CoA(4-) → hydrogen peroxide + trans-2,cis-9-hexadecadienoyl-CoA  (peroxisome)
   Genes: Hanpo2_15513
   Note: Included by getModelFromHomology

39. acyl-CoA oxidase (oleoyl-CoA), EC 1.3.3.6
   oleoyl-CoA + oxygen → hydrogen peroxide + trans-2,cis-9-octadecadienoyl-CoA  (peroxisome)
   Genes: Hanpo2_15513
   Note: Included by getModelFromHomology

40. acetyl-CoA C-acyltransferase (acetyl-CoA), EC 2.3.1.16
   CoA + acetoacetyl-CoA → 2 acetyl-CoA  (peroxisome)
   Genes: Hanpo2_93183
   Note: Included by getModelFromHomology

41. acetyl-CoA C-acyltransferase (butanoyl-CoA), EC 2.3.1.16
   CoA + 3-oxohexanoyl-CoA → acetyl-CoA + butanoyl-CoA  (peroxisome)
   Genes: Hanpo2_93183
   Note: Included by getModelFromHomology

42. acyl-CoA oxidase (butanoyl-CoA), EC 1.3.3.6
   oxygen + butanoyl-CoA → hydrogen peroxide + but-2-enoyl-CoA  (peroxisome)
   Genes: Hanpo2_15513
   Note: Included by getModelFromHomology

43. acetyl-CoA C-acyltransferase (hexanoyl-CoA), EC 2.3.1.16
   CoA + 3-oxooctanoyl-CoA → acetyl-CoA + hexanoyl-CoA  (peroxisome)
   Genes: Hanpo2_93183
   Note: Included by getModelFromHomology

44. acyl-CoA oxidase (hexanoyl-CoA), EC 1.3.3.6
   oxygen + hexanoyl-CoA → hydrogen peroxide + trans-hex-2-enoyl-CoA  (peroxisome)
   Genes: Hanpo2_15513
   Note: Included by getModelFromHomology

45. acetyl-CoA C-acyltransferase (stearoyl-CoA), EC 2.3.1.16
   CoA + 3-oxoicosanoyl-CoA → acetyl-CoA + stearoyl-CoA  (peroxisome)
   Genes: Hanpo2_93183
   Note: Included by getModelFromHomology

46. acyl-CoA oxidase (octadecanoyl-CoA), EC 1.3.3.6
   oxygen + stearoyl-CoA → hydrogen peroxide + trans-octadec-2-enoyl-CoA  (peroxisome)
   Genes: Hanpo2_15513
   Note: Included by getModelFromHomology

47. acetyl-CoA C-acyltransferase (icosanoyl-CoA), EC 2.3.1.16
   CoA + 3-oxodocosanoyl-CoA → acetyl-CoA + icosanoyl-CoA  (peroxisome)
   Genes: Hanpo2_93183
   Note: Included by getModelFromHomology

48. acyl-CoA oxidase (icosanoyl-CoA), EC 1.3.3.6
   oxygen + icosanoyl-CoA → hydrogen peroxide + trans-icos-2-enoyl-CoA  (peroxisome)
   Genes: Hanpo2_15513
   Note: Included by getModelFromHomology

49. acetyl-CoA C-acyltransferase (docosanoyl-CoA), EC 2.3.1.16
   CoA + 3-oxotetracosanoyl-CoA → acetyl-CoA + docosanoyl-CoA  (peroxisome)
   Genes: Hanpo2_93183
   Note: Included by getModelFromHomology

50. acyl-CoA oxidase (docosanoyl-CoA), EC 1.3.3.6
   oxygen + docosanoyl-CoA → hydrogen peroxide + trans-docos-2-enoyl-CoA  (peroxisome)
   Genes: Hanpo2_15513
   Note: Included by getModelFromHomology

51. acetyl-CoA C-acyltransferase (cis-tetradec-7-enoyl-CoA), EC 2.3.1.16
   CoA + 3-oxo-cis-hexadec-9-enoyl-CoA → acetyl-CoA + cis-tetradec-7-enoyl-CoA  (peroxisome)
   Genes: Hanpo2_93183
   Note: Included by getModelFromHomology

52. acyl-CoA oxidase (cis-tetradec-7-enoyl-CoA), EC 1.3.3.6
   oxygen + cis-tetradec-7-enoyl-CoA → hydrogen peroxide + trans-2,cis-7-tetradecadienoyl-CoA  (peroxisome)
   Genes: Hanpo2_15513
   Note: Included by getModelFromHomology

53. acetyl-CoA C-acyltransferase (cis-dodec-5-enoyl-CoA), EC 2.3.1.16
   CoA + 3-oxo-cis-tetradec-7-enoyl-CoA → acetyl-CoA + cis-dodec-5-enoyl-CoA  (peroxisome)
   Genes: Hanpo2_93183
   Note: Included by getModelFromHomology

54. acyl-CoA oxidase (cis-dodec-5-enoyl-CoA), EC 1.3.3.6
   oxygen + cis-dodec-5-enoyl-CoA → hydrogen peroxide + trans-2,cis-5-dodecadienoyl-CoA  (peroxisome)
   Genes: Hanpo2_15513
   Note: Included by getModelFromHomology

55. acetyl-CoA C-acyltransferase (cis-dec-3-enoyl-CoA), EC 2.3.1.16
   CoA + 3-oxo-cis-dodec-5-enoyl-CoA → acetyl-CoA + cis-dec-3-enoyl-CoA  (peroxisome)
   Genes: Hanpo2_93183
   Note: Included by getModelFromHomology

56. acetyl-CoA C-acyltransferase (cis-hexadec-7-enoyl-CoA), EC 2.3.1.16
   CoA + 3-oxo-cis-octadec-9-enoyl-CoA → acetyl-CoA + cis-hexadec-7-enoyl-CoA  (peroxisome)
   Genes: Hanpo2_93183
   Note: Included by getModelFromHomology

57. acyl-CoA oxidase (cis-hexadec-7-enoyl-CoA), EC 1.3.3.6
   oxygen + cis-hexadec-7-enoyl-CoA → hydrogen peroxide + trans-2,cis-7-hexadecadienoyl-CoA  (peroxisome)
   Genes: Hanpo2_15513
   Note: Included by getModelFromHomology

58. acetyl-CoA C-acyltransferase (cis-tetradec-5-enoyl-CoA), EC 2.3.1.16
   CoA + 3-oxo-cis-hexadec-7-enoyl-CoA → acetyl-CoA + cis-tetradec-5-enoyl-CoA  (peroxisome)
   Genes: Hanpo2_93183
   Note: Included by getModelFromHomology

59. acyl-CoA oxidase (cis-tetradec-5-enoyl-CoA), EC 1.3.3.6
   oxygen + cis-tetradec-5-enoyl-CoA → hydrogen peroxide + trans-2,cis-5-tetradecadienoyl-CoA  (peroxisome)
   Genes: Hanpo2_15513
   Note: Included by getModelFromHomology

60. acetyl-CoA C-acyltransferase (cis-dodec-3-enoyl-CoA), EC 2.3.1.16
   CoA + 3-oxo-cis-tetradec-5-enoyl-CoA → acetyl-CoA + cis-dodec-3-enoyl-CoA  (peroxisome)
   Genes: Hanpo2_93183
   Note: Included by getModelFromHomology

61. 2,4-dienoyl-CoA reductase (trans-2,trans-4-dodecadienoyl-CoA), EC 1.3.1.34
   H+ + NADPH + trans-2,trans-4-dodecadienoyl-CoA → NADP(+) + trans-dodec-3-enoyl-CoA  (peroxisome)
   Genes: Hanpo2_15216
   Note: Included by getModelFromHomology

62. isocitrate dehydrogenase (NADP+), peroxisomal, EC 1.1.1.42
   isocitrate + NADP(+) → 2-oxoglutarate + CO2 + NADPH  (peroxisome)
   Genes: Hanpo2_16487 or Hanpo2_75230
   Note: Included by getModelFromHomology

63. 2,4-dienoyl-CoA reductase (trans-2,trans-4-tetradecadienoyl-CoA), EC 1.3.1.34
   H+ + NADPH + trans-2,trans-4-tetradecadienoyl-CoA → NADP(+) + trans-tetradec-3-enoyl-CoA  (peroxisome)
   Genes: Hanpo2_15216
   Note: Included by getModelFromHomology

64. isocitrate dehydrogenase (NADP), EC 1.1.1.42
   isocitrate + NADP(+) → 2-oxoglutarate + CO2 + NADPH  (cytoplasm)
   Note: Included by getModelFromHomology Closed in the default model.

65. mevalonate kinase (atp), EC 2.7.1.36
   (R)-mevalonate + ATP → (R)-5-phosphomevalonic acid + ADP + H+  (cytoplasm)
   Note: Included by getModelFromHomology Closed in the default model.

66. mevalonate kinase (ctp), EC 2.7.1.36
   (R)-mevalonate + CTP → (R)-5-phosphomevalonic acid + CDP + H+  (cytoplasm)
   Note: Included by getModelFromHomology Closed in the default model.

67. mevalonate kinase (gtp), EC 2.7.1.36
   (R)-mevalonate + GTP → (R)-5-phosphomevalonic acid + GDP + H+  (cytoplasm)
   Note: Included by getModelFromHomology Closed in the default model.

68. mevalonate kinase (UTP), EC 2.7.1.36
   (R)-mevalonate + UTP → (R)-5-phosphomevalonic acid + H+ + UDP  (cytoplasm)
   Note: Included by getModelFromHomology Closed in the default model.

69. fatty-acid--CoA ligase (dodecanoate), ER membrane, EC 6.2.1.3
   CoA + ATP + laurate → lauroyl-CoA + AMP + diphosphate  (endoplasmic reticulum membrane)
   Note: Included by getModelFromHomology Closed in the default model.

70. fatty-acid--CoA ligase (tetradecanoate), ER membrane, EC 6.2.1.3
   CoA + ATP + myristate → myristoyl-CoA + AMP + diphosphate  (endoplasmic reticulum membrane)
   Note: Included by getModelFromHomology Closed in the default model.

71. fatty-acid--CoA ligase (hexadecanoate), ER membrane, EC 6.2.1.3
   CoA + ATP + palmitate → palmitoyl-CoA + AMP + diphosphate  (endoplasmic reticulum membrane)
   Note: Included by getModelFromHomology Closed in the default model.

72. fatty-acid--CoA ligase (hexadecenoate), ER membrane, EC 6.2.1.3
   CoA + ATP + palmitoleate → palmitoleoyl-CoA(4-) + AMP + diphosphate  (endoplasmic reticulum membrane)
   Note: Included by getModelFromHomology Closed in the default model.

73. fatty-acid--CoA ligase (octadecanoate), ER membrane, EC 6.2.1.3
   CoA + ATP + stearate → stearoyl-CoA + AMP + diphosphate  (endoplasmic reticulum membrane)
   Note: Included by getModelFromHomology Closed in the default model.

74. fatty-acid--CoA ligase (octadecenoate), ER membrane, EC 6.2.1.3
   CoA + ATP + oleate → oleoyl-CoA + AMP + diphosphate  (endoplasmic reticulum membrane)
   Note: Included by getModelFromHomology Closed in the default model.

75. fatty-acid--CoA ligase (dodecanoate), lipid particle, EC 6.2.1.3
   CoA + ATP + laurate → diphosphate + AMP + lauroyl-CoA  (lipid particle)
   Note: Included by getModelFromHomology Closed in the default model.

76. fatty-acid--CoA ligase (tetradecanoate), lipid particle, EC 6.2.1.3
   CoA + ATP + myristate → diphosphate + AMP + myristoyl-CoA  (lipid particle)
   Note: Included by getModelFromHomology Closed in the default model.

77. fatty-acid--CoA ligase (hexadecanoate), lipid particle, EC 6.2.1.3
   CoA + ATP + palmitate → diphosphate + AMP + palmitoyl-CoA  (lipid particle)
   Note: Included by getModelFromHomology Closed in the default model.

78. fatty-acid--CoA ligase (hexadecenoate), lipid particle, EC 6.2.1.3
   CoA + ATP + palmitoleate → diphosphate + AMP + palmitoleoyl-CoA(4-)  (lipid particle)
   Note: Included by getModelFromHomology Closed in the default model.

79. fatty-acid--CoA ligase (octadecanoate), lipid particle, EC 6.2.1.3
   CoA + ATP + stearate → diphosphate + AMP + stearoyl-CoA  (lipid particle)
   Note: Included by getModelFromHomology Closed in the default model.

80. fatty-acid--CoA ligase (octadecenoate), lipid particle, EC 6.2.1.3
   CoA + ATP + oleate → diphosphate + AMP + oleoyl-CoA  (lipid particle)
   Note: Included by getModelFromHomology Closed in the default model.

81. fatty-acid--CoA ligase (arachidate), cell envelope, EC 6.2.1.3
   ATP + CoA + arachidate → AMP + diphosphate + icosanoyl-CoA  (cell envelope)
   Note: Included by getModelFromHomology Closed in the default model.

82. fatty-acid--CoA ligase (behenate), cell envelope, EC 6.2.1.3
   ATP + CoA + behenate → AMP + diphosphate + docosanoyl-CoA  (cell envelope)
   Note: Included by getModelFromHomology Closed in the default model.

83. fatty-acid--CoA ligase (lignoceric acid), cell envelope, EC 6.2.1.3
   ATP + CoA + lignoceric acid → AMP + diphosphate + tetracosanoyl-CoA  (cell envelope)
   Note: Included by getModelFromHomology Closed in the default model.

84. fatty-acid--CoA ligase (cerotic acid), cell envelope, EC 6.2.1.3
   ATP + CoA + cerotic acid → AMP + diphosphate + hexacosanoyl-CoA  (cell envelope)
   Note: Included by getModelFromHomology Closed in the default model.

Subsystem: Peroxisome